# Cell cycle organisation > mitosis and meiosis > meiotic recombination > meiotic crossover > class I interference-sensitive crossover pathway > DNA helicase (RCK/MER3)

Organism: Panicum hallii
Source: MapMan bin assignment (PLAZA 5.0)

Genes assigned to this bin (1):
- Pahal.1G308500

Identifier: 13.3.5.5.1.1
Parent bin: Cell cycle organisation > mitosis and meiosis > meiotic recombination > meiotic crossover > class I interference-sensitive crossover pathway
